RNA processing > RNA modification > pseudouridylation > tRNA pseudouridine synthase (TruB)
Elaeis guineensis, MapMan bin assignment (PLAZA 5.0)

Identifier: 16.5.3.2
Parent bin: RNA processing > RNA modification > pseudouridylation

Genes assigned to this bin (1):
- p5.00_sc00073_p0045
